Organism: Thiocapsa marina 5811. Proteins placed by automatic annotation (unreviewed entries).

Sub-pathway: ADP-L-glycero-beta-D-manno-heptose from D-glycero-beta-D-manno-heptose 7-phosphate
Step 1 of 4: D-glycero-beta-D-manno-heptose-7-phosphate kinase (EC 2.7.1.167); D-glycero-beta-D-manno-heptose 1-phosphate adenylyltransferase (EC 2.7.7.70). Genes: hldE (ThimaDRAFT_3044, F9UDU2)
  D-glycero-beta-D-manno-heptose 7-phosphate + ATP = D-glycero-beta-D-manno-heptose 1,7-bisphosphate + ADP + H(+) [RHEA:27473]
  D-glycero-beta-D-manno-heptose 1-phosphate + ATP + H(+) = ADP-D-glycero-beta-D-manno-heptose + diphosphate [RHEA:27465]

Pathway: ADP-L-glycero-beta-D-manno-heptose biosynthesis (nucleotide-sugar biosynthesis) in Thiocapsa marina 5811.
